EIF5A hypusination in Saccharomycodes ludwigii

Class: Protein modification. Proteins placed by automatic annotation (unreviewed entries).

Member: deoxyhypusine monooxygenase (EC 1.14.99.29). Genes: LIA1 (SCODWIG_02221, A0A376B8K5)
  [eIF5A protein]-deoxyhypusine + AH2 + O2 = [eIF5A protein]-hypusine + A + H2O [RHEA:14101]
